Cell wall organisation > hemicellulose > arabinogalactan > modification
Tripterygium wilfordii, MapMan bin assignment (PLAZA 5.0)

Identifier: 21.2.5.2
Parent bin: Cell wall organisation > hemicellulose > arabinogalactan
Child terms with annotated genes: Cell wall organisation > hemicellulose > arabinogalactan > modification > beta-1,3-galactosidase (GH43) (1)

Cell wall organisation > hemicellulose > arabinogalactan > modification > beta-1,3-galactosidase (GH43) (1):
TWI53G1432
